UMP biosynthesis via de novo pathway in Flavobacterium silvisoli

Class: Pyrimidine metabolism. Proteins placed by automatic annotation (unreviewed entries).

Sub-pathway: (S)-dihydroorotate from bicarbonate
Step 1 of 3: carbamoyl-phosphate synthase (glutamine-hydrolyzing) (EC 6.3.5.5); glutaminase (EC 3.5.1.2). Genes: carA (EZL74_08955, A0A4V2L4Q1)
  hydrogencarbonate + L-glutamine + 2 ATP + H2O = carbamoyl phosphate + L-glutamate + 2 ADP + phosphate + 2 H(+) [RHEA:18633]
  L-glutamine + H2O = L-glutamate + NH4(+) [RHEA:15889]
Step 2 of 3: aspartate carbamoyltransferase (EC 2.1.3.2). Genes: pyrB (EZL74_10730, A0A4Q9YT93)
  carbamoyl phosphate + L-aspartate = N-carbamoyl-L-aspartate + phosphate + H(+) [RHEA:20013]

Sub-pathway: orotate from (S)-dihydroorotate (quinone route)
Step 1 of 1: dihydroorotate dehydrogenase (quinone) (EC 1.3.5.2). Genes: pyrD (EZL74_10595, A0A4Q9YSR4)
  (S)-dihydroorotate + a quinone = orotate + a quinol [RHEA:30187]

Sub-pathway: UMP from orotate
Step 1 of 2: orotate phosphoribosyltransferase (EC 2.4.2.10). Genes: pyrE (EZL74_08820, A0A4Q9YXI5)
  orotidine 5'-phosphate + diphosphate = orotate + 5-phospho-alpha-D-ribose 1-diphosphate [RHEA:10380]
Step 2 of 2: orotidine-5'-phosphate decarboxylase (EC 4.1.1.23). Genes: pyrF (EZL74_04785, A0A4Q9Z1S0)
  orotidine 5'-phosphate + H(+) = UMP + CO2 [RHEA:11596]
